# Lipoic acid metabolism - Burkholderia contaminans
KEGG pathway bcon00785
Organism: Burkholderia contaminans (Prokaryotes > Bacteria > Betaproteobacteria > Burkholderia)
Projected from a reference pathway through KEGG orthologs, so not all of it need apply to this organism.
Class: Metabolism > Metabolism of cofactors and vitamins

[Pyruvate oxidation, pyruvate => acetyl-CoA (module M00307, complete in this genome)]
(1) Pyruvate + Thiamin diphosphate => 2-(alpha-Hydroxyethyl)thiamine diphosphate. Pyruvate + Thiamin diphosphate <=> 2-(alpha-Hydroxyethyl)thiamine diphosphate + CO2 (R00014, EC 1.2.4.1). Catalysed by pyruvate dehydrogenase E1 component: aceE (NL30_02600), aceE (NL30_12090).
(2) 2-(alpha-Hydroxyethyl)thiamine diphosphate + Enzyme N6-(lipoyl)lysine <=> [Dihydrolipoyllysine-residue acetyltransferase] S-acetyldihydrolipoyllysine + Thiamin diphosphate (R03270, EC 1.2.4.1). Catalysed by pyruvate dehydrogenase E1 component: aceE.
(3) [Dihydrolipoyllysine-residue acetyltransferase] S-acetyldihydrolipoyllysine => Acetyl-CoA + Enzyme N6-(dihydrolipoyl)lysine. Acetyl-CoA + Enzyme N6-(dihydrolipoyl)lysine <=> CoA + [Dihydrolipoyllysine-residue acetyltransferase] S-acetyldihydrolipoyllysine (R02569, EC 2.3.1.12). Catalysed by pyruvate dehydrogenase E2 component (dihydrolipoyllysine-residue acetyltransferase): NL30_12095, NL30_13645.
  Alternative to steps 1-3: Pyruvate => Acetyl-CoA. Pyruvate + CoA + NAD+ <=> Acetyl-CoA + CO2 + NADH + H+ (R00209, EC 1.2.1.104). Catalysed by pyruvate dehydrogenase E1 component: aceE; dihydrolipoyl dehydrogenase: NL30_09465, NL30_12100, NL30_00035; pyruvate dehydrogenase E2 component (dihydrolipoyllysine-residue acetyltransferase): NL30_12095, NL30_13645.
(4) Enzyme N6-(dihydrolipoyl)lysine <=> Enzyme N6-(lipoyl)lysine. Enzyme N6-(dihydrolipoyl)lysine + NAD+ <=> Enzyme N6-(lipoyl)lysine + NADH + H+ (R07618, EC 1.8.1.4). Catalysed by dihydrolipoyl dehydrogenase: NL30_09465, NL30_12100, NL30_00035.

[Lipoic acid biosynthesis, plants and bacteria, octanoyl-ACP => dihydrolipoyl-E2/H (module M00881, complete in this genome)]
(1) Octanoyl-[acp] => [Lipoyl-carrier protein E2]-N6-octanoyl-L-lysine. Octanoyl-[acp] + Lipoyl-carrier protein E2 <=> [Lipoyl-carrier protein E2]-N6-octanoyl-L-lysine + Acyl-carrier protein (R12427, EC 2.3.1.181). Catalysed by lipoyl(octanoyl) transferase: NL30_27530.
(2) [Lipoyl-carrier protein E2]-N6-octanoyl-L-lysine => Enzyme N6-(dihydrolipoyl)lysine. [Lipoyl-carrier protein E2]-N6-octanoyl-L-lysine + [Fe-S] cluster scaffold protein carrying a [4Fe-4S]2+ cluster + 2 S-Adenosyl-L-methionine + 2 Reduced [2Fe-2S] ferredoxin + 8 H+ <=> Enzyme N6-(dihydrolipoyl)lysine + [Fe-S] cluster scaffold protein + 2 Hydrogen sulfide + 4 Fe2+ + 2 L-Methionine + 2 5'-Deoxyadenosine + 2 Oxidized [2Fe-2S] ferredoxin (R12423, EC 2.8.1.8). Catalysed by lipoyl synthase: NL30_27525, NL30_13650.
(3) From the substrate of step 1: Octanoyl-[acp] => [Glycine cleavage system H]-N6-octanoyl-L-lysine. Octanoyl-[acp] + Glycine cleavage system H <=> [Glycine cleavage system H]-N6-octanoyl-L-lysine + Acyl-carrier protein (R12428, EC 2.3.1.181). Catalysed by lipoyl(octanoyl) transferase: NL30_27530.
(4) [Glycine cleavage system H]-N6-octanoyl-L-lysine => Dihydrolipoylprotein. [Glycine cleavage system H]-N6-octanoyl-L-lysine + [Fe-S] cluster scaffold protein carrying a [4Fe-4S]2+ cluster + 2 S-Adenosyl-L-methionine + 2 Reduced [2Fe-2S] ferredoxin + 8 H+ <=> Dihydrolipoylprotein + [Fe-S] cluster scaffold protein + 2 Hydrogen sulfide + 4 Fe2+ + 2 L-Methionine + 2 5'-Deoxyadenosine + 2 Oxidized [2Fe-2S] ferredoxin (R12424, EC 2.8.1.8). Catalysed by lipoyl synthase: NL30_27525, NL30_13650.

[Glycine cleavage system (module M00621, complete in this genome)]
(1) Glycine + Lipoylprotein <=> [Protein]-S8-aminomethyldihydrolipoyllysine + CO2 (R03425, EC 1.4.4.2). Catalysed by glycine cleavage system P protein (glycine dehydrogenase): NL30_18780.
(2) [Protein]-S8-aminomethyldihydrolipoyllysine + Tetrahydrofolate <=> Dihydrolipoylprotein + 5,10-Methylenetetrahydrofolate + Ammonia (R04125, EC 2.1.2.10). Catalysed by glycine cleavage system T protein (aminomethyltransferase): NL30_18770.
(3) Dihydrolipoylprotein <=> Lipoylprotein. Dihydrolipoylprotein + NAD+ <=> Lipoylprotein + NADH + H+ (R03815, EC 1.8.1.4). Catalysed by dihydrolipoyl dehydrogenase: NL30_09465, NL30_12100, NL30_00035.
(4) From the substrate of step 2: Glycine + Tetrahydrofolate => Ammonia + 5,10-Methylenetetrahydrofolate. Glycine + Tetrahydrofolate + NAD+ <=> 5,10-Methylenetetrahydrofolate + Ammonia + CO2 + NADH + H+ (R01221, EC 1.4.1.27). Catalysed by glycine cleavage system P protein (glycine dehydrogenase): NL30_18780; dihydrolipoyl dehydrogenase: NL30_09465, NL30_12100, NL30_00035; glycine cleavage system T protein (aminomethyltransferase): NL30_18770; glycine cleavage system H protein: NL30_18775.

[Further reactions]
  Links Enzyme N6-(dihydrolipoyl)lysine + 2-Methylpropanoyl-CoA and [Dihydrolipoyllysine-residue (2-methylpropanoyl)transferase] S-(2-methylpropanoyl)dihydrolipoyllysine. 2-Methylpropanoyl-CoA + Enzyme N6-(dihydrolipoyl)lysine <=> CoA + [Dihydrolipoyllysine-residue (2-methylpropanoyl)transferase] S-(2-methylpropanoyl)dihydrolipoyllysine (R02662, EC 2.3.1.168). Catalysed by 2-oxoisovalerate dehydrogenase E2 component (dihydrolipoyl transacylase): NL30_09470.
  Links Enzyme N6-(dihydrolipoyl)lysine + (S)-2-Methylbutanoyl-CoA and [Dihydrolipoyllysine-residue (2-methylpropanoyl)transferase] S-(2-methylbutanoyl)dihydrolipoyllysine. (S)-2-Methylbutanoyl-CoA + Enzyme N6-(dihydrolipoyl)lysine <=> CoA + [Dihydrolipoyllysine-residue (2-methylpropanoyl)transferase] S-(2-methylbutanoyl)dihydrolipoyllysine (R03174, EC 2.3.1.168). Catalysed by 2-oxoisovalerate dehydrogenase E2 component (dihydrolipoyl transacylase): NL30_09470.
  Links Enzyme N6-(dihydrolipoyl)lysine + 3-Methylbutanoyl-CoA and [Dihydrolipoyllysine-residue (2-methylpropanoyl)transferase] S-(3-methylbutanoyl)dihydrolipoyllysine. 3-Methylbutanoyl-CoA + Enzyme N6-(dihydrolipoyl)lysine <=> CoA + [Dihydrolipoyllysine-residue (2-methylpropanoyl)transferase] S-(3-methylbutanoyl)dihydrolipoyllysine (R04097, EC 2.3.1.168). Catalysed by 2-oxoisovalerate dehydrogenase E2 component (dihydrolipoyl transacylase): NL30_09470.
  2-Oxoglutarate + Thiamin diphosphate => 3-Carboxy-1-hydroxypropyl-ThPP. 2-Oxoglutarate + Thiamin diphosphate <=> 3-Carboxy-1-hydroxypropyl-ThPP + CO2 (R00621, EC 1.2.4.2). Catalysed by 2-oxoglutarate dehydrogenase E1 component: sucA (NL30_00045).
  3-Carboxy-1-hydroxypropyl-ThPP + Enzyme N6-(lipoyl)lysine <=> [Dihydrolipoyllysine-residue succinyltransferase] S-succinyldihydrolipoyllysine + Thiamin diphosphate (R03316, EC 1.2.4.2). Catalysed by 2-oxoglutarate dehydrogenase E1 component: sucA.
  Links Thiamin diphosphate + 3-Methyl-2-oxobutanoic acid and 2-Methyl-1-hydroxypropyl-ThPP. 3-Methyl-2-oxobutanoic acid + Thiamin diphosphate <=> 2-Methyl-1-hydroxypropyl-ThPP + CO2 (R07599, EC 1.2.4.4). Catalysed by 2-oxoisovalerate dehydrogenase E1 component subunit alpha: NL30_09480; 2-oxoisovalerate dehydrogenase E1 component subunit beta: NL30_09475.
  Links 2-Methyl-1-hydroxypropyl-ThPP + Enzyme N6-(lipoyl)lysine and Thiamin diphosphate + [Dihydrolipoyllysine-residue (2-methylpropanoyl)transferase] S-(2-methylpropanoyl)dihydrolipoyllysine. 2-Methyl-1-hydroxypropyl-ThPP + Enzyme N6-(lipoyl)lysine <=> [Dihydrolipoyllysine-residue (2-methylpropanoyl)transferase] S-(2-methylpropanoyl)dihydrolipoyllysine + Thiamin diphosphate (R07600, EC 1.2.4.4). Catalysed by 2-oxoisovalerate dehydrogenase E1 component subunit alpha: NL30_09480; 2-oxoisovalerate dehydrogenase E1 component subunit beta: NL30_09475.
  Links Thiamin diphosphate + 4-Methyl-2-oxopentanoate and 3-Methyl-1-hydroxybutyl-ThPP. 4-Methyl-2-oxopentanoate + Thiamin diphosphate <=> 3-Methyl-1-hydroxybutyl-ThPP + CO2 (R07601, EC 1.2.4.4). Catalysed by 2-oxoisovalerate dehydrogenase E1 component subunit alpha: NL30_09480; 2-oxoisovalerate dehydrogenase E1 component subunit beta: NL30_09475.
  Links 3-Methyl-1-hydroxybutyl-ThPP + Enzyme N6-(lipoyl)lysine and Thiamin diphosphate + [Dihydrolipoyllysine-residue (2-methylpropanoyl)transferase] S-(3-methylbutanoyl)dihydrolipoyllysine. 3-Methyl-1-hydroxybutyl-ThPP + Enzyme N6-(lipoyl)lysine <=> [Dihydrolipoyllysine-residue (2-methylpropanoyl)transferase] S-(3-methylbutanoyl)dihydrolipoyllysine + Thiamin diphosphate (R07602, EC 1.2.4.4). Catalysed by 2-oxoisovalerate dehydrogenase E1 component subunit alpha: NL30_09480; 2-oxoisovalerate dehydrogenase E1 component subunit beta: NL30_09475.
  Links Thiamin diphosphate + (S)-3-Methyl-2-oxopentanoic acid and 2-Methyl-1-hydroxybutyl-ThPP. (S)-3-Methyl-2-oxopentanoic acid + Thiamin diphosphate <=> 2-Methyl-1-hydroxybutyl-ThPP + CO2 (R07603, EC 1.2.4.4). Catalysed by 2-oxoisovalerate dehydrogenase E1 component subunit alpha: NL30_09480; 2-oxoisovalerate dehydrogenase E1 component subunit beta: NL30_09475.
  Links 2-Methyl-1-hydroxybutyl-ThPP + Enzyme N6-(lipoyl)lysine and Thiamin diphosphate + [Dihydrolipoyllysine-residue (2-methylpropanoyl)transferase] S-(2-methylbutanoyl)dihydrolipoyllysine. 2-Methyl-1-hydroxybutyl-ThPP + Enzyme N6-(lipoyl)lysine <=> [Dihydrolipoyllysine-residue (2-methylpropanoyl)transferase] S-(2-methylbutanoyl)dihydrolipoyllysine + Thiamin diphosphate (R07604, EC 1.2.4.4). Catalysed by 2-oxoisovalerate dehydrogenase E1 component subunit alpha: NL30_09480; 2-oxoisovalerate dehydrogenase E1 component subunit beta: NL30_09475.
  [Dihydrolipoyllysine-residue succinyltransferase] S-glutaryldihydrolipoyllysine => Enzyme N6-(dihydrolipoyl)lysine + Glutaryl-CoA. Glutaryl-CoA + Enzyme N6-(dihydrolipoyl)lysine <=> CoA + [Dihydrolipoyllysine-residue succinyltransferase] S-glutaryldihydrolipoyllysine (R02571, EC 2.3.1.61). Catalysed by 2-oxoglutarate dehydrogenase E2 component (dihydrolipoamide succinyltransferase): NL30_00040.
  [Dihydrolipoyllysine-residue succinyltransferase] S-succinyldihydrolipoyllysine => Succinyl-CoA + Enzyme N6-(dihydrolipoyl)lysine. Succinyl-CoA + Enzyme N6-(dihydrolipoyl)lysine <=> CoA + [Dihydrolipoyllysine-residue succinyltransferase] S-succinyldihydrolipoyllysine (R02570, EC 2.3.1.61). Catalysed by 2-oxoglutarate dehydrogenase E2 component (dihydrolipoamide succinyltransferase): NL30_00040.

[Modules complete in this genome]
  Glycine cleavage system (M00621)
  Pyruvate oxidation, pyruvate => acetyl-CoA (M00307)
  Lipoic acid biosynthesis, plants and bacteria, octanoyl-ACP => dihydrolipoyl-E2/H (M00881)
